Organism: Planoprotostelium fungivorum. Proteins placed by automatic annotation (unreviewed entries).

Member: tRNA (guanine(46)-N(7))-methyltransferase (EC 2.1.1.33). Genes: PROFUN_08791 (A0A2P6MVR7)
  guanosine(46) in tRNA + S-adenosyl-L-methionine = N(7)-methylguanosine(46) in tRNA + S-adenosyl-L-homocysteine [RHEA:42708]
Other members. Genes: PROFUN_06792 (A0A2P6NNM6)

Pathway: N(7)-methylguanine-tRNA biosynthesis (trna modification) in Planoprotostelium fungivorum.
